LOC_Os02g15340 targets
Oryza sativa Japonica Group, PlantRegMap

Genes with the motif in their promoter (728):
LOC_Os05g31440, LOC_Os07g45930, LOC_Os02g22250, LOC_Os06g34870, LOC_Os05g13740, LOC_Os02g14340, LOC_Os07g24760, LOC_Os05g33130, LOC_Os09g28740, LOC_Os11g05930, LOC_Os08g24650, LOC_Os07g45420, LOC_Os06g50789, LOC_Os02g22060, LOC_Os06g50440, LOC_Os04g07010, LOC_Os04g57154, LOC_Os01g33410, LOC_Os06g46030, LOC_Os12g37350, LOC_Os03g53510, LOC_Os11g18010, LOC_Os05g16700, LOC_Os01g11360, LOC_Os01g39850,
LOC_Os12g37340, LOC_Os11g05000, LOC_Os12g27920, LOC_Os02g19700, LOC_Os01g41510, LOC_Os04g21900, LOC_Os04g39980, LOC_Os08g22610, LOC_Os06g48470, LOC_Os05g34950, LOC_Os02g40860, LOC_Os05g02340, LOC_Os12g22720, LOC_Os05g15350, LOC_Os06g14140, LOC_Os08g06290, LOC_Os09g27840, LOC_Os04g10720, LOC_Os07g11130, LOC_Os06g42000, LOC_Os04g02500, LOC_Os01g26970, LOC_Os03g62800, LOC_Os08g07120, LOC_Os03g21710,
LOC_Os11g22750, LOC_Os05g33020, LOC_Os05g03190, LOC_Os01g50680, LOC_Os07g41880, LOC_Os02g10010, LOC_Os02g54780, LOC_Os12g34300, LOC_Os10g10950, LOC_Os01g27440, LOC_Os08g27940, LOC_Os08g40960, LOC_Os11g36280, LOC_Os08g34580, LOC_Os01g61910, LOC_Os05g39830, LOC_Os06g11110, LOC_Os10g11560, LOC_Os06g33890, LOC_Os08g17240, LOC_Os04g53280, LOC_Os02g03140, LOC_Os03g16300, LOC_Os04g50060, LOC_Os09g39820,
LOC_Os04g51230, LOC_Os10g24740, LOC_Os04g05670, LOC_Os03g01012, LOC_Os02g06320, LOC_Os12g33330, LOC_Os12g31190, LOC_Os07g14230, LOC_Os10g09620, LOC_Os07g06380, LOC_Os06g48360, LOC_Os11g41520, LOC_Os04g18440, LOC_Os10g12030, LOC_Os08g15350, LOC_Os02g40480, LOC_Os09g20780, LOC_Os02g33890, LOC_Os08g28460, LOC_Os01g02230, LOC_Os08g13750, LOC_Os11g07710, LOC_Os08g03740, LOC_Os05g04330, LOC_Os12g21500,
LOC_Os02g58730, LOC_Os08g44590, LOC_Os05g07540, LOC_Os03g24339, LOC_Os03g47640, LOC_Os05g16180, LOC_Os05g15360, LOC_Os08g19114, LOC_Os04g16390, LOC_Os11g12690, LOC_Os11g14890, LOC_Os07g46880, LOC_Os03g51870, LOC_Os11g28700, LOC_Os09g04310, LOC_Os08g45240, LOC_Os01g27110, LOC_Os02g17390, LOC_Os02g10100, LOC_Os01g06420, LOC_Os08g08920, LOC_Os10g26920, LOC_Os01g52030, LOC_Os05g44880, LOC_Os05g24860,
LOC_Os11g43420, LOC_Os01g66140, LOC_Os06g08950, LOC_Os08g05820, LOC_Os05g15290, LOC_Os11g28380, LOC_Os10g26610, LOC_Os04g19700, LOC_Os04g19390, LOC_Os09g25550, LOC_Os07g26790, LOC_Os05g10490, LOC_Os04g07390, LOC_Os08g05930, LOC_Os05g35770, LOC_Os06g02940, LOC_Os06g37740, LOC_Os04g26030, LOC_Os11g32070, LOC_Os06g25200, LOC_Os04g09350, LOC_Os08g44700, LOC_Os06g20280, LOC_Os06g32590, LOC_Os05g33010,
LOC_Os11g16340, LOC_Os09g01850, LOC_Os02g15090, LOC_Os04g12160, LOC_Os04g10180, LOC_Os01g69890, LOC_Os01g51790, LOC_Os06g30660, LOC_Os08g15480, LOC_Os05g30360, LOC_Os05g48400, LOC_Os08g03500, LOC_Os11g43670, LOC_Os05g45800, LOC_Os07g12940, LOC_Os01g28300, LOC_Os07g46260, LOC_Os04g26020, LOC_Os06g33530, LOC_Os04g50010, LOC_Os08g24630, LOC_Os07g45130, LOC_Os09g39720, LOC_Os08g13590, LOC_Os10g13780,
LOC_Os02g52390, LOC_Os08g27080, LOC_Os05g20440, LOC_Os01g29080, LOC_Os02g44940, LOC_Os09g20760, LOC_Os09g37580, LOC_Os03g17000, LOC_Os12g24990, LOC_Os04g03930, LOC_Os11g37870, LOC_Os01g04980, LOC_Os02g56170, LOC_Os09g01340, LOC_Os06g28850, LOC_Os11g27220, LOC_Os09g15830, LOC_Os04g24030, LOC_Os04g01140, LOC_Os04g01010, LOC_Os11g18490, LOC_Os09g01530, LOC_Os08g24270, LOC_Os04g20120, LOC_Os06g32580,
LOC_Os02g01140, LOC_Os12g27530, LOC_Os09g01570, LOC_Os08g23210, LOC_Os05g27250, LOC_Os02g37250, LOC_Os11g31705, LOC_Os06g14120, LOC_Os05g10660, LOC_Os11g24930, LOC_Os04g33920, LOC_Os03g03250, LOC_Os01g24170, LOC_Os07g28960, LOC_Os02g36020, LOC_Os11g41300, LOC_Os04g24590, LOC_Os04g45460, LOC_Os06g40780, LOC_Os10g13480, LOC_Os02g03150, LOC_Os05g38260, LOC_Os11g23100, LOC_Os09g27760, LOC_Os03g42350,
LOC_Os09g08870, LOC_Os08g16550, LOC_Os04g30640, LOC_Os02g38270, LOC_Os10g02330, LOC_Os01g49640, LOC_Os08g10060, LOC_Os03g14420, LOC_Os10g29410, LOC_Os12g32620, LOC_Os04g39540, LOC_Os10g17250, LOC_Os09g06190, LOC_Os07g45680, LOC_Os06g27470, LOC_Os01g41860, LOC_Os10g26630, LOC_Os07g17050, LOC_Os03g53500, LOC_Os02g19420, LOC_Os04g37830, LOC_Os06g22900, LOC_Os10g33954, LOC_Os12g18670, LOC_Os12g23920,
LOC_Os01g61120, LOC_Os03g05030, LOC_Os06g45184, LOC_Os07g04750, LOC_Os11g28730, LOC_Os06g44034, LOC_Os05g29900, LOC_Os03g53430, LOC_Os02g38000, LOC_Os04g56740, LOC_Os09g02940, LOC_Os09g08550, LOC_Os04g45821, LOC_Os01g38850, LOC_Os12g28150, LOC_Os06g35460, LOC_Os05g30820, LOC_Os03g63160, LOC_Os03g06040, LOC_Os01g38244, LOC_Os01g57270, LOC_Os06g08550, LOC_Os10g24270, LOC_Os10g41550, LOC_Os02g36060,
LOC_Os07g06740, LOC_Os03g43270, LOC_Os01g33750, LOC_Os06g21910, LOC_Os07g42060, LOC_Os05g27360, LOC_Os05g25360, LOC_Os04g15610, LOC_Os07g35180, LOC_Os06g27510, LOC_Os08g29930, LOC_Os09g20180, LOC_Os03g63790, LOC_Os08g05120, LOC_Os09g30280, LOC_Os05g05510, LOC_Os09g39920, LOC_Os05g42960, LOC_Os10g09680, LOC_Os12g20210, LOC_Os03g45490, LOC_Os06g33570, LOC_Os03g11470, LOC_Os04g21110, LOC_Os05g06100,
LOC_Os12g15700, LOC_Os10g19190, LOC_Os01g73960, LOC_Os05g46395, LOC_Os02g25530, LOC_Os12g37010, LOC_Os03g27019, LOC_Os11g10620, LOC_Os08g03230, LOC_Os11g42600, LOC_Os05g20260, LOC_Os05g20410, LOC_Os04g33830, LOC_Os05g46130, LOC_Os02g09640, LOC_Os06g35360, LOC_Os10g13560, LOC_Os01g35160, LOC_Os05g25760, LOC_Os10g39660, LOC_Os06g34670, LOC_Os01g70690, LOC_Os08g06980, LOC_Os12g01060, LOC_Os10g12232,
LOC_Os12g21624, LOC_Os09g21550, LOC_Os03g05520, LOC_Os01g68650, LOC_Os12g28190, LOC_Os04g13030, LOC_Os01g06410, LOC_Os11g27210, LOC_Os08g39694, LOC_Os08g38480, LOC_Os09g06200, LOC_Os08g01590, LOC_Os08g28170, LOC_Os06g29760, LOC_Os10g16610, LOC_Os10g14950, LOC_Os11g15370, LOC_Os05g10590, LOC_Os06g29030, LOC_Os11g07730, LOC_Os10g30260, LOC_Os05g52090, LOC_Os11g28550, LOC_Os10g28170, LOC_Os06g47380,
LOC_Os06g48450, LOC_Os08g21390, LOC_Os02g07540, LOC_Os08g08770, LOC_Os03g55980, LOC_Os04g03940, LOC_Os11g14640, LOC_Os07g24330, LOC_Os01g40340, LOC_Os08g06940, LOC_Os10g29120, LOC_Os08g15570, LOC_Os08g31060, LOC_Os01g21530, LOC_Os01g41690, LOC_Os05g21170, LOC_Os02g13990, LOC_Os06g34400, LOC_Os04g17640, LOC_Os05g07010, LOC_Os09g22360, LOC_Os12g17350, LOC_Os10g09570, LOC_Os10g10830, LOC_Os01g41460,
LOC_Os08g10160, LOC_Os01g38790, LOC_Os04g13790, LOC_Os10g22240, LOC_Os11g12100, LOC_Os07g47110, LOC_Os01g48525, LOC_Os03g11570, LOC_Os01g23760, LOC_Os07g25090, LOC_Os04g52550, LOC_Os03g04780, LOC_Os04g09340, LOC_Os06g23460, LOC_Os01g29680, LOC_Os12g01700, LOC_Os07g15410, LOC_Os07g27680, LOC_Os08g15300, LOC_Os06g32690, LOC_Os08g25940, LOC_Os07g06274, LOC_Os09g26130, LOC_Os08g39680, LOC_Os05g04420,
LOC_Os12g33680, LOC_Os06g08510, LOC_Os02g50450, LOC_Os10g31610, LOC_Os08g09240, LOC_Os08g17850, LOC_Os04g23020, LOC_Os04g15630, LOC_Os04g53290, LOC_Os11g47240, LOC_Os09g22120, LOC_Os02g02780, LOC_Os06g05400, LOC_Os02g14420, LOC_Os02g44460, LOC_Os04g16370, LOC_Os04g17574, LOC_Os05g18980, LOC_Os01g45810, LOC_Os03g27210, LOC_Os03g30630, LOC_Os12g23160, LOC_Os02g33840, LOC_Os09g26004, LOC_Os10g01830,
LOC_Os06g16950, LOC_Os12g09620, LOC_Os09g08180, LOC_Os11g34660, LOC_Os07g33270, LOC_Os05g05000, LOC_Os07g11610, LOC_Os08g20390, LOC_Os07g05120, LOC_Os07g49430, LOC_Os01g37200, LOC_Os01g31730, LOC_Os01g23770, LOC_Os11g41510, LOC_Os07g22680, LOC_Os09g07580, LOC_Os06g37720, LOC_Os03g47500, LOC_Os03g28400, LOC_Os09g09190, LOC_Os03g35910, LOC_Os04g42100, LOC_Os09g18594, LOC_Os06g50270, LOC_Os12g33420,
LOC_Os09g21610, LOC_Os12g27910, LOC_Os07g05420, LOC_Os11g44570, LOC_Os09g37780, LOC_Os03g56300, LOC_Os12g43940, LOC_Os09g01560, LOC_Os03g24450, LOC_Os04g12900, LOC_Os10g35360, LOC_Os02g08480, LOC_Os07g04580, LOC_Os04g19900, LOC_Os02g39930, LOC_Os01g71790, LOC_Os11g41760, LOC_Os11g11870, LOC_Os08g27320, LOC_Os06g31310, LOC_Os12g39590, LOC_Os11g07910, LOC_Os07g04620, LOC_Os06g24930, LOC_Os09g04995,
LOC_Os07g05680, LOC_Os09g04420, LOC_Os10g04240, LOC_Os04g59180, LOC_Os04g24450, LOC_Os02g15520, LOC_Os12g04020, LOC_Os01g13490, LOC_Os12g09940, LOC_Os07g23850, LOC_Os10g38470, LOC_Os01g48446, LOC_Os01g37250, LOC_Os02g52960, LOC_Os09g11040, LOC_Os07g33190, LOC_Os09g03220, LOC_Os04g07040, LOC_Os09g38784, LOC_Os04g45770, LOC_Os03g45550, LOC_Os04g44300, LOC_Os01g28640, LOC_Os07g11070, LOC_Os03g46790,
LOC_Os03g39780, LOC_Os01g71106, LOC_Os06g50250, LOC_Os10g06720, LOC_Os02g34320, LOC_Os04g05210, LOC_Os02g31220, LOC_Os10g13980, LOC_Os08g04150, LOC_Os01g49980, LOC_Os11g14880, LOC_Os12g28065, LOC_Os04g10200, LOC_Os07g41140, LOC_Os09g21200, LOC_Os11g44860, LOC_Os04g19684, LOC_Os02g31180, LOC_Os01g18700, LOC_Os04g03970, LOC_Os12g13070, LOC_Os01g34050, LOC_Os12g14480, LOC_Os04g06590, LOC_Os06g14610,
LOC_Os07g27720, LOC_Os03g33460, LOC_Os03g08220, LOC_Os10g24900, LOC_Os08g24990, LOC_Os06g32870, LOC_Os04g12864, LOC_Os03g24530, LOC_Os12g30360, ChrSy.fgenesh.gene.62, LOC_Os05g04980, LOC_Os03g14130, LOC_Os11g38450, LOC_Os12g09300, LOC_Os03g44280, LOC_Os04g07800, LOC_Os11g24440, LOC_Os01g56210, LOC_Os01g68160, LOC_Os08g38520, LOC_Os03g52410, LOC_Os02g57690, LOC_Os03g64200, LOC_Os02g54770, LOC_Os09g22280,
LOC_Os07g46270, LOC_Os11g11490, LOC_Os01g01290, LOC_Os01g67090, LOC_Os01g15830, LOC_Os12g11710, LOC_Os08g16740, LOC_Os11g31620, LOC_Os01g41290, LOC_Os01g19910, LOC_Os04g13040, LOC_Os05g48416, LOC_Os06g21180, LOC_Os04g16560, LOC_Os03g10660, LOC_Os04g19920, LOC_Os09g20070, LOC_Os04g23060, LOC_Os10g23970, LOC_Os08g27280, LOC_Os08g02570, LOC_Os09g07670, LOC_Os09g08650, LOC_Os04g42710, LOC_Os01g36460,
LOC_Os01g52470, LOC_Os07g17940, LOC_Os01g03360, LOC_Os05g24870, LOC_Os04g18570, LOC_Os10g37700, LOC_Os12g29190, LOC_Os04g32270, LOC_Os06g29650, LOC_Os11g43370, LOC_Os11g36005, LOC_Os03g12030, LOC_Os03g58490, LOC_Os04g16550, LOC_Os05g21190, LOC_Os11g37780, LOC_Os11g04210, LOC_Os06g45520, LOC_Os06g39875, LOC_Os03g14430, LOC_Os08g35300, LOC_Os03g58730, LOC_Os12g33320, LOC_Os07g03449, LOC_Os01g45210,
LOC_Os01g22630, LOC_Os04g27240, LOC_Os07g14720, LOC_Os01g32940, LOC_Os08g44820, LOC_Os03g52670, LOC_Os12g23230, LOC_Os06g31790, LOC_Os09g09680, LOC_Os07g04590, LOC_Os04g21770, LOC_Os12g17200, LOC_Os08g02560, LOC_Os04g17550, LOC_Os10g28380, LOC_Os05g30800, LOC_Os06g38609, LOC_Os01g34780, LOC_Os03g17420, LOC_Os06g34610, ChrUn.fgenesh.gene.18, LOC_Os05g10620, LOC_Os02g36880, LOC_Os11g47780, LOC_Os01g14720,
LOC_Os09g27550, LOC_Os05g26660, LOC_Os03g37960, LOC_Os05g43990, LOC_Os08g05610, LOC_Os01g21820, LOC_Os04g05630, LOC_Os04g21310, LOC_Os04g07020, LOC_Os02g14929, LOC_Os08g37530, LOC_Os09g27560, LOC_Os06g27750, LOC_Os11g43590, ChrSy.fgenesh.gene.81, LOC_Os04g26530, LOC_Os11g19160, LOC_Os10g22910, LOC_Os05g23380, LOC_Os09g26730, LOC_Os04g24040, LOC_Os04g48900, LOC_Os06g25190, LOC_Os04g41400, LOC_Os01g06100,
LOC_Os02g15510, LOC_Os11g34090, LOC_Os07g13660, LOC_Os04g27230, LOC_Os07g34810, LOC_Os10g27360, LOC_Os02g31320, LOC_Os02g04150, LOC_Os01g22620, LOC_Os04g22500, LOC_Os04g27830, LOC_Os12g39610, LOC_Os08g42870, LOC_Os11g06350, LOC_Os01g39040, LOC_Os09g31494, LOC_Os11g09690, LOC_Os01g68930, LOC_Os05g05880, LOC_Os02g07290, LOC_Os07g12150, LOC_Os04g57690, LOC_Os03g02630, LOC_Os05g43000, LOC_Os08g08700,
LOC_Os12g25010, LOC_Os05g19210, LOC_Os11g28710, LOC_Os09g23790, LOC_Os04g55820, LOC_Os07g45020, LOC_Os01g35390, LOC_Os01g09870, LOC_Os07g47740, LOC_Os06g25020, LOC_Os08g03220, LOC_Os03g56060, LOC_Os10g07626, LOC_Os03g61650, LOC_Os10g04020, LOC_Os10g29420, LOC_Os10g07100, LOC_Os10g08950, LOC_Os01g60800, LOC_Os01g35740, LOC_Os08g08890, LOC_Os08g14250, LOC_Os01g02530, LOC_Os10g23980, LOC_Os06g16100,
LOC_Os07g45650, LOC_Os06g33380, LOC_Os02g40370, LOC_Os07g07840, LOC_Os01g29870, LOC_Os06g21410, LOC_Os08g06344, LOC_Os12g26760, LOC_Os03g63830, LOC_Os01g11570, LOC_Os01g07376, LOC_Os04g49020, LOC_Os12g31200, LOC_Os04g23180, LOC_Os06g24020, LOC_Os04g39130, LOC_Os10g10810, LOC_Os11g05270, LOC_Os04g06620, LOC_Os08g03300, LOC_Os07g08190, LOC_Os11g42860, LOC_Os02g01800, LOC_Os07g44180, LOC_Os06g10530,
LOC_Os09g17500, LOC_Os12g17740, LOC_Os03g37920
